A KEGG organism pathway
Organism: Paralichthys olivaceus (Japanese flounder) (Eukaryotes > Animals > Fishes > other Teleostei)
The steps and any description are KEGG's general ones. This genome's genes are matched to them by orthology.

[Interactions and regulation (reference wiring, genes placed by orthology)]
- The complex of wasf1 + 109647226 [ABI2] + brk1 + nckap1l/nckap1 + cyfip1/cyfip2 activates arpc5b group (arpc5b, arpc5a, arpc4, arpc3, arpc1a, arpc1b, actr2, arpc2, 109629257 [ARPC4], 109640370 [ARPC1A_B], 109637345 [ACTR3], 109641820 [ACTR3], 109647634 [ACTR3], 109646890 [ACTR2]).
- arpc5b group activates actb1/actb2/109645626 [ACTB_G1].
- wnt16 group (wnt16, wnt4, wnt4b, wnt1, wnt2, wnt3a, wnt5b, wnt5a, wnt6b, wnt7bb, wnt7aa, wnt7ba, wnt7ab, wnt8b, wnt10b, wnt10a, wnt11, wnt9b, wnt9a, 109634998 [WNT2], 109635578 [WNT2], 109624357 [WNT8], 109624487 [WNT8]) activates the complex of lrp6 + fzd9b group (fzd9b, fzd10, fzd2, fzd5, fzd8a, fzd3a, fzd1, fzd4, fzd6, 109642131 [FZD5_8], 109624973 [FZD3], 109631316 [FZD1_7], 109634587 [FZD4]).
- The complex of lrp6 + fzd9b group activates dvl2 group (dvl2, dvl3, 109645438 [DVL], 109645645 [DVL]).
- dvl2 group inhibits the complex of gsk3ba + axin1 group (axin1, axin2, 109639592 [AXIN1], 109627623 [AXIN2]) + apc2/apc/109643595 [APC].
- cdh2 group (cdh2, cdh5, cdh8, cdh13, cdh15, cdh16, cdh17, cdh23, cdh22, cdh1, 109624646 [CDH1]) dissociates from ctnnd1/ctnnd2a/ctnnd2b and ctnnb1/109631741 [CTNNB1].
- ctnnd1/ctnnd2a/ctnnd2b inhibits rhoab group (rhoab, 109635178 [RHOA], 109635208 [RHOA], 109635489 [RHOA], 109638588 [RHOA]).
- rhoab group activates rock1/rock2a/109636100 [ROCK2].
- rock1/rock2a/109636100 [ROCK2] indirectly activates ikbkb group (ikbkb, ikbkg, 109629542 [IKBKA], 109644018 [IKBKA]).
- ikbkb group activates nfkbiab/109632273 [NFKBIA] by phosphorylation.
- nfkbiab/109632273 [NFKBIA] dissociates from the complex of nfkb1 + rela.
- ctnnb1/109631741 [CTNNB1] indirectly activates ctnnb1/109631741 [CTNNB1].
- ctnnb1/109631741 [CTNNB1] dissociates from ctnna1/ctnna2.
- ctnnb1/109631741 [CTNNB1] activates the complex of lef1 group (lef1, tcf7, tcf7l2, tcf7l1b, 109626192 [LEF1], 109626206 [LEF1], 109642773 [TCF7L1]) + ep300a group (ep300a, crebbpa, crebbpb, ep300b).
- ctnna1/ctnna2 inhibits ikbkb group.
- gsk3ba inhibits ctnnb1/109631741 [CTNNB1] by phosphorylation.
- 109628640 [PCDHA]/109647956 [PCDHA] inhibits ptk2bb/109640090 [PTK2B] and ptk2aa/109632156 [PTK2].
- ptk2bb/109640090 [PTK2B] inhibits rac1 group (rac1, rac2, rac3b, rac3a, 109638710 [RAC1]).
- ptk2bb/109640090 [PTK2B] inhibits gsk3ba by phosphorylation.
- rac1 group activates wasf1.
- axin1 group activates the complex of gsk3ba + apc2/apc/109643595 [APC] + csnk1a1.
- ppp1r1b/109626602 [PPP1R1B] inhibits ppp1cc group (ppp1cc, ppp1caa, ppp1cb, ppp1cab, 109637688 [PPP1C]).
- cdh2 group binds ctnnb1/109631741 [CTNNB1], jupa/109639463 [JUP]/109640753 [JUP] and ctnnd1/ctnnd2a/ctnnd2b.
- cdh2 group activates egfra group (egfra, erbb2, 109645925 [EGFR], 109646791 [EGFR]), fgfr1a/fgfr1b, met, flt4/kdr, igf1ra/igf1rb and pdgfra/pdgfrb.
- ctnnd1/ctnnd2a/ctnnd2b activates arhgap35b/arhgap35a.
- arhgap35b/arhgap35a inhibits rhoab group.
- jupa/109639463 [JUP]/109640753 [JUP] binds ctnna1/ctnna2.
- ctnna1/ctnna2 binds wtip group (wtip, limd1a, ajuba, 109641237 [AJUBA], 109647306 [AJUBA]), actb1/actb2/109645626 [ACTB_G1] and fmn1 group (fmn1, lima1a, tjp1b, tjp1a, vcl, actn4, actn1, 109627893 [FMN1], 109629316 [LIMA1]).
- ctnna1/ctnna2 activates the complex of wwc1 + nf2b/nf2a.
- wtip group indirectly activates the complex of tead4 group (tead4, tead3a, tead1b, tead1a, 109635537 [TEAD]) + yap1/109628751 [YAP1].
- wtip group inhibits the complex of lats2/lats1 + mob1a.
- The complex of lats2/lats1 + mob1a inhibits the complex of tead4 group + yap1/109628751 [YAP1] by phosphorylation.
- fmn1 group binds actb1/actb2/109645626 [ACTB_G1].
- ctnnb1/109631741 [CTNNB1] binds ctnna1/ctnna2.
- wwc1 activates the complex of lats2/lats1 + mob1a.
- nf2b/nf2a activates the complex of sav1 + stk3.
- The complex of sav1 + stk3 activates lats2/lats1 by phosphorylation.
- 109640826 [PCDHD1] inhibits ppp1cc group and ctnnb1/109631741 [CTNNB1].
- pcdh18b/pcdh19/109644705 [PCDH12_17_18] indirectly activates the complex of gsk3ba + apc2/apc/109643595 [APC] + csnk1a1.
- pcdh18b/109644705 [PCDH12_17_18] activates taok3b group (taok3b, taok1a, taok1b, taok2b, taok2a, taok3a).
- pcdh18b/109644705 [PCDH12_17_18] binds cdh2.
- mapk14b group (mapk14b, mapk14a, mapk13, mapk11, mapk12a, 109630593 [P38], 109632715 [P38]) activates the complex of cdh2 + pcdh18b/109644705 [PCDH12_17_18] + taok3b group.
- egfra group indirectly activates rras2 group (rras2, mrasa, hrasa, kras, zgc:55558).
- rras2 group activates raf1a.
- raf1a activates map2k1/map2k2a by phosphorylation.
- map2k1/map2k2a activates mapk3/mapk1 by phosphorylation.
- pcdh18b/109644705 [PCDH12_17_18] binds the complex of wasf1 + 109647226 [ABI2] + brk1 + nckap1l/nckap1 + cyfip1/cyfip2.
- The complex of wasf1 + 109647226 [ABI2] + brk1 + nckap1l/nckap1 + cyfip1/cyfip2 activates arpc5b group.
- actb1/actb2/109645626 [ACTB_G1] indirectly activates cdh2 and gabrr3a group (gabrr3a, gabra4, gabra5, gabra2a, gabra3, gabra6b, gabra1, gabra6a, gabrb3, gabrb1, gabrb2a, gabrd, gabrg1, gabrg2, gabrp, gabrzb, gabrb4, 109628215 [GABRR], 109632360 [GABRR], 109632413 [GABRR], 109624059 [GABRA], 109639743 [GABRA], 109635647 [GABRB], 109639741 [GABRB], 109625736 [GABRG], 109639744 [GABRG]).
- pcdh18b/pcdh19/109644705 [PCDH12_17_18] binds gabrr3a group and the complex of wasf1 + 109647226 [ABI2] + brk1 + nckap1l/nckap1 + cyfip1/cyfip2.
- erbin inhibits shoc2.
- shoc2 activates rras2 group.
- pkp1a/pkp1b inhibits the complex of ywhaq group (ywhaq, ywhaba, ywhae1, ywhag1, ywhag2, 109632163 [YWHAB_Q_Z], 109635138 [YWHAB_Q_Z], 109638824 [YWHAB_Q_Z], 109635855 [YWHAE]) + yap1/109628751 [YAP1].
- pkp2 indirectly activates yap1/109628751 [YAP1].
- 109626731 [PCDH15] binds cdh23.
- cdh23 binds ush1c/ush1ga/ush1gb.
- ush1c/ush1ga/ush1gb binds myo1d group (myo1d, myo1hb, myo1b, myo1c, myo1f, myo1ea, myo1ha, myo1g, myo1eb, myo7a, 109628569 [MYO1], 109641780 [MYO7A]).
- cdh23 binds 109626731 [PCDH15].
- 109626731 [PCDH15] binds the complex of lhfpl2 group (lhfpl2, lhfpl4a, lhfpl5a, lhfpl6, lhfpl5b, lhfpl4b, 109624009 [LHFPL], 109630544 [LHFPL], 109637165 [LHFPL], 109637166 [LHFPL]) + tmie + tmc3 group (tmc3, tmc5, tmc4, tmc1, tmc2b, tmc6a, tmc8, tmc6b, tmc2a) + cib2.
- wnt16 group activates the complex of lrp6 + fzd9b group.
- The complex of lrp6 + fzd9b group indirectly activates ctnnb1/109631741 [CTNNB1].
- ctnnb1/109631741 [CTNNB1] activates the complex of lef1 group + ep300a group.
- The complex of 109638830 [DSG2] + dsc2l binds the complex of pkp3 group (pkp3, pkp1a, pkp1b, pkp2, 109625114 [PKP3]) + dspa + jupa/109639463 [JUP]/109640753 [JUP].
- The complex of 109638830 [DSG2] + dsc2l indirectly activates gja1b and scn3b group (scn3b, scn2b, scn4bb, scn4ba, 109633373 [SCN1B], 109640420 [SCN5A]).
- The complex of pkp3 group + dspa + jupa/109639463 [JUP]/109640753 [JUP] binds krt15 group (krt15, krt94, krt98, krt18a.1, krt1-c5, krt8, krt5, ngs, desmb, vimr2, vim, 109626098 [KRT1], 109627493 [KRT1], 109627591 [KRT1], 109629152 [KRT1], 109630856 [KRT1], 109640081 [KRT1], 109644834 [KRT1], 109644835 [KRT1], 109647628 [KRT1], 109629266 [KRT2], 109629392 [KRT2], 109635143 [KRT2], 109640078 [KRT2], 109640277 [KRT2], 109631342 [DES], 109635498 [VIM]).
- jupa/109639463 [JUP]/109640753 [JUP] inhibits ctnnb1/109631741 [CTNNB1].
- fat4 binds amotl2a/amotl2b, the complex of mpdz/109637743 [MPDZ] + pals1a/pals1b and rerea/rereb.
- celsr3/celsr1a/109642731 [CELSR2] binds the complex of celsr3/celsr1a/109642731 [CELSR2] + vangl2 group (vangl2, vangl1, 109631158 [VANGL], 109644636 [VANGL]).
- fat2/fat3a/fat1a binds rerea/rereb, nckap1l group (nckap1l, nckap1, cyfip1, cyfip2, brk1, wasf1, 109647226 [ABI2]) and enah/vaspb.
- vangl2 group activates prickle1a group (prickle1a, prickle2b, prickle3, 109632799 [PRICKLE], 109635026 [PRICKLE]).
- wnt5b/wnt5a/wnt11 activates the complex of celsr3/celsr1a/109642731 [CELSR2] + fzd9b group.
- The complex of celsr3/celsr1a/109642731 [CELSR2] + fzd9b group activates the complex of dvl2 group + ankrd6a/ankrd6b.
- The complex of dvl2 group + ankrd6a/ankrd6b activates daam1a/daam2/109636062 [DAAM].
- The complex of dvl2 group + ankrd6a/ankrd6b indirectly activates rac1 group.
- daam1a/daam2/109636062 [DAAM] dissociates from rhoab group.
- rhoab group indirectly activates mapk10 group (mapk10, mapk9, mapk8b, mapk8a).
- rac1 group indirectly activates mapk10 group.

[Genes]
- wnt2 (109624103): protein Wnt-2 [K00182]
- 109634998: protein Wnt-2b-A [K00182]
- 109635578: protein Wnt-2b-A-like [K00182]
- wnt3a (109637884): LOW QUALITY PROTEIN: protein Wnt-3a [K00312]
- wnt4 (109629351): protein Wnt-4 isoform X1 [K00408]
- wnt4b (109643472): protein Wnt-4-like isoform X1 [K00408]
- wnt5b (109632798): protein Wnt-5b [K00444]
- wnt5a (109635247): protein Wnt-5a isoform X1 [K00444]
- wnt6b (109631098): protein Wnt-6 [K00445]
- wnt7bb (109623617): protein Wnt-7b isoform X1 [K00572]
- wnt7aa (109629036): protein Wnt-7a [K00572]
- wnt7ba (109632729): protein Wnt-7b-like [K00572]
- wnt7ab (109635000): protein Wnt-7a-like [K00572]
- 109624357: protein Wnt-8-like [K00714]
- 109624487: protein Wnt-8a-like [K00714]
- wnt8b (109631315): protein Wnt-8b [K00714]
- wnt9b (109634121): protein Wnt-9b-like [K01064]
- wnt9a (109638132): protein Wnt-9a [K01064]
- wnt10b (109630839): protein Wnt-10b [K01357]
- wnt10a (109631077): protein Wnt-10a [K01357]
- wnt11 (109647026): protein Wnt-11-like [K01384]
- wnt16 (109641652): protein Wnt-16 [K01558]
- apc2 (109643001): adenomatous polyposis coli protein 2 [K02085]
- 109643595: adenomatous polyposis coli protein-like [K02085]
- apc (109645644): adenomatous polyposis coli protein-like [K02085]
- 109631741: catenin beta 1 [K02105]
- ctnnb1 (109632157): catenin beta-1 [K02105]
- axin1 (109634337): axin-1 isoform X1 [K02157]
- 109639592: axin 1 [K02157]
- fzd2 (109647823): frizzled-2-like [K02235]
- 109624973: frizzled-3-like [K02329]
- fzd3a (109644653): frizzled-3-like [K02329]
- dvl2 (109634902): segment polarity protein dishevelled homolog DVL-2 [K02353]
- dvl3 (109642829): segment polarity protein dishevelled homolog DVL-3 [K02353]
- 109645438: segment polarity protein dishevelled [K02353]
- 109645645: segment polarity protein dishevelled [K02353]
- fzd4 (109634586): frizzled-4 [K02354]
- 109634587: frizzled-4-like [K02354]
- fzd5 (109640878): frizzled-5-like [K02375]
- 109642131: frizzled-8-like [K02375]
- fzd8a (109647657): frizzled-8-like [K02375]
- fzd6 (109632218): frizzled-6 [K02376]
- 109631316: frizzled-7-A-like [K02432]
- fzd1 (109632151): frizzled-1-like [K02432]
- nfkb1 (109644052): nuclear factor NF-kappa-B p105 subunit-like [K02580]
- tcf7 (109635808): transcription factor 7 isoform X1 [K02620]
- hrasa (109638968): GTPase HRas [K02833]
- fzd9b (109634644): frizzled-9 [K02842]
- fzd10 (109647023): frizzled-10 [K02842]
- lrp6 (109645957): low-density lipoprotein receptor-related protein 6-like [K03068]
- gsk3ba (109631323): glycogen synthase kinase-3 beta isoform X1 [K03083; EC 2.7.11.26]
- wnt1 (109630840): proto-oncogene Wnt-1 isoform X1 [K03209]
- 109645925: melanoma receptor tyrosine-protein kinase-like [K04361; EC 2.7.10.1]
- egfra (109646379): epidermal growth factor receptor [K04361; EC 2.7.10.1]
- 109646791: melanoma receptor tyrosine-protein kinase-like [K04361; EC 2.7.10.1]
- fgfr1a (109642369): fibroblast growth factor receptor 1-A-like isoform X1 [K04362; EC 2.7.10.1]
- fgfr1b (109647136): fibroblast growth factor receptor 1-A-like [K04362; EC 2.7.10.1]
- pdgfra (109625664): platelet-derived growth factor receptor alpha [K04363; EC 2.7.10.1]
- raf1a (109635227): RAF proto-oncogene serine/threonine-protein kinase isoform X1 [K04366; EC 2.7.11.1]
- map2k1 (109624327): dual specificity mitogen-activated protein kinase kinase 1 [K04368; EC 2.7.12.2]
- map2k2a (109625750): dual specificity mitogen-activated protein kinase kinase 2 isoform X1 [K04369; EC 2.7.12.2]
- mapk3 (109639504): mitogen-activated protein kinase 1-like [K04371; EC 2.7.11.24]
- mapk1 (109640677): mitogen-activated protein kinase 1 [K04371; EC 2.7.11.24]
- 109627623: axin-2-like [K04385]
- axin2 (109638737): axin-2-like [K04385]
- rac1 (109626935): ras-related C3 botulinum toxin substrate 1 [K04392]
- 109638710: ras-related C3 botulinum toxin substrate 1-like [K04392]
- cdc42 (109629172): cell division control protein 42 homolog isoform X1 [K04393]
- 109641595: cell division control protein 42 homolog [K04393]
- 109642445: cell division control protein 42 homolog isoform X1 [K04393]
- cdc42l (109643474): cell division control protein 42 homolog [K04393]
- stk3 (109638820): serine/threonine-protein kinase 3 [K04412]
- taok3b (109626344): serine/threonine-protein kinase TAO3-like isoform X1 [K04429; EC 2.7.11.1]
- taok1a (109630251): serine/threonine-protein kinase TAO1-like [K04429; EC 2.7.11.1]
- taok1b (109635858): serine/threonine-protein kinase TAO1-like [K04429; EC 2.7.11.1]
- taok2b (109641504): serine/threonine-protein kinase TAO2-like [K04429; EC 2.7.11.1]
- taok2a (109641881): serine/threonine-protein kinase TAO2-like [K04429; EC 2.7.11.1]
- taok3a (109643023): serine/threonine-protein kinase TAO3-like isoform X1 [K04429; EC 2.7.11.1]
- mapk10 (109626434): mitogen-activated protein kinase 10 [K04440; EC 2.7.11.24]
- mapk9 (109626552): mitogen-activated protein kinase 9-like [K04440; EC 2.7.11.24]
- mapk8b (109626878): mitogen-activated protein kinase 8 isoform X1 [K04440; EC 2.7.11.24]
- mapk8a (109633007): mitogen-activated protein kinase 8-like isoform X1 [K04440; EC 2.7.11.24]
- mapk14b (109629252): mitogen-activated protein kinase 14A [K04441; EC 2.7.11.24]
- 109630593: mitogen-activated protein kinase 14B-like [K04441; EC 2.7.11.24]
- mapk14a (109630822): mitogen-activated protein kinase 14A-like isoform X1 [K04441; EC 2.7.11.24]
- mapk13 (109630994): mitogen-activated protein kinase 13-like [K04441; EC 2.7.11.24]
- mapk11 (109632714): mitogen-activated protein kinase 14-like [K04441; EC 2.7.11.24]
- 109632715: mitogen-activated protein kinase 12-like [K04441; EC 2.7.11.24]
- mapk12a (109638988): mitogen-activated protein kinase 12-like [K04441; EC 2.7.11.24]
- 109629542: inhibitor of nuclear factor kappa-B kinase subunit alpha-like [K04467; EC 2.7.11.10]
- 109644018: inhibitor of nuclear factor kappa-B kinase subunit alpha-like [K04467; EC 2.7.11.10]
- tcf7l1b (109633880): transcription factor 7-like 1-A isoform X1 [K04490]
- 109642773: transcription factor 7-like 1-B isoform X1 [K04490]
- tcf7l2 (109627028): transcription factor 7-like 2 isoform X1 [K04491]
- 109626192: protein pop-1-like [K04492]
- 109626206: transcription factor 7-like 1-B [K04492]
- lef1 (109638362): lymphoid enhancer-binding factor 1 isoform X1 [K04492]
- ep300a (109626906): histone acetyltransferase p300-like isoform X1 [K04498; EC 2.3.1.48]
- crebbpa (109627429): CREB-binding protein-like isoform X1 [K04498; EC 2.3.1.48]
- crebbpb (109638720): CREB-binding protein-like isoform X1 [K04498; EC 2.3.1.48]
- ep300b (109643520): histone acetyltransferase p300-like [K04498; EC 2.3.1.48]
- psen1 (109636468): presenilin-1-like [K04505; EC 3.4.23.-]
- 109631158: vang-like [K04510]
- vangl2 (109641723): vang-like [K04510]
- 109644636: vang-like [K04510]
- vangl1 (109644841): vang-like [K04510]
- prickle1a (109624591): prickle-like protein 1 [K04511]
- prickle2b (109629298): prickle-like protein 2 isoform X1 [K04511]
- 109632799: prickle [K04511]
- prickle3 (109634987): prickle [K04511]
- 109635026: prickle [K04511]
- daam1a (109627851): disheveled-associated activator of morphogenesis 1-like [K04512]
- daam2 (109628145): disheveled-associated activator of morphogenesis 2 isoform X1 [K04512]
- 109636062: disheveled-associated activator of morphogenesis 1-like isoform X1 [K04512]
- rhoab (109630779): rho-related GTP-binding protein RhoA-B [K04513]
- 109635178: rho-related GTP-binding protein RhoA-D [K04513]
- 109635208: rho-related GTP-binding protein RhoA-C-like [K04513]
- 109635489: Ras homolog gene family, member A [K04513]
- 109638588: transforming protein RhoA [K04513]
- rock1 (109642611): rho-associated protein kinase 1 isoform X1 [K04514; EC 2.7.11.39]
- psen2 (109647972): presenilin-2-like [K04522; EC 3.4.23.-]
- celsr1a (109632867): cadherin EGF LAG seven-pass G-type receptor 1 isoform X1 [K04600]
- 109642731: cadherin EGF LAG seven-pass G-type receptor 2-like [K04601]
- celsr3 (109630741): cadherin EGF LAG seven-pass G-type receptor 3 isoform X1 [K04602]
- nfkbiab (109628166): NF-kappa-B inhibitor alpha-like [K04734]
- 109632273: NF-kappa-B inhibitor alpha-like [K04734]
- rela (109637639): putative transcription factor p65 homolog isoform X1 [K04735]
- 109640420: voltage-gated sodium channel type V alpha [K04838]
- 109633373: sodium channel subunit beta-1-like [K04845]
- scn2b (109634400): voltage-gated sodium channel type II beta [K04846]
- scn3b (109630017): voltage-gated sodium channel type III beta [K04847]
- scn4bb (109628469): voltage-gated sodium channel type IV beta [K04848]
- scn4ba (109634419): voltage-gated sodium channel type IV beta [K04848]
- erbb2 (109641267): receptor tyrosine-protein kinase erbB-2 [K05083; EC 2.7.10.1]
- igf1ra (109624556): insulin-like growth factor 1 receptor [K05087; EC 2.7.10.1]
- igf1rb (109625052): insulin-like growth factor 1 receptor [K05087; EC 2.7.10.1]
- pdgfrb (109626437): platelet-derived growth factor receptor beta [K05089; EC 2.7.10.1]
- flt4 (109624596): vascular endothelial growth factor receptor 3 [K05097; EC 2.7.10.1]
- kdr (109625885): vascular endothelial growth factor receptor 2 isoform X1 [K05098; EC 2.7.10.1]
- met (109624638): hepatocyte growth factor receptor [K05099; EC 2.7.10.1]
- ryk (109625370): tyrosine-protein kinase RYK [K05128; EC 2.7.10.1]
- 109624059: gamma-aminobutyric acid receptor subunit alpha [K05175]
- gabra4 (109624108): gamma-aminobutyric acid receptor subunit alpha [K05175]
- gabra5 (109625735): gamma-aminobutyric acid receptor subunit alpha-5 [K05175]
- gabra2a (109627927): gamma-aminobutyric acid receptor subunit alpha-2 [K05175]
- gabra3 (109628565): gamma-aminobutyric acid receptor subunit alpha-3 [K05175]
- gabra6b (109635648): gamma-aminobutyric acid receptor subunit alpha [K05175]
- gabra1 (109635672): gamma-aminobutyric acid receptor subunit alpha [K05175]
- 109639743: gamma-aminobutyric acid receptor subunit alpha [K05175]
- gabra6a (109642040): gamma-aminobutyric acid receptor subunit alpha [K05175]
- gabrb3 (109625734): gamma-aminobutyric acid receptor subunit beta-3 isoform X1 [K05181]
- gabrb1 (109627806): gamma-aminobutyric acid receptor subunit beta [K05181]
- 109635647: gamma-aminobutyric acid receptor subunit beta [K05181]
- 109639741: gamma-aminobutyric acid receptor subunit beta [K05181]
- gabrb2a (109643062): gamma-aminobutyric acid receptor subunit beta [K05181]
- gabrd (109630490): gamma-aminobutyric acid receptor subunit delta isoform X1 [K05184]
- 109625736: gamma-aminobutyric acid receptor subunit gamma [K05186]
- gabrg1 (109627953): gamma-aminobutyric acid receptor subunit gamma-1 [K05186]
- gabrg2 (109635833): gamma-aminobutyric acid receptor subunit gamma-2 isoform X1 [K05186]
- 109639744: gamma-aminobutyric acid receptor subunit gamma [K05186]
- gabrp (109627611): gamma-aminobutyric acid receptor subunit pi [K05189]
- gabrzb (109634870): gamma-aminobutyric acid receptor subunit pi [K05189]
- 109628215: gamma-aminobutyric acid receptor subunit rho [K05190]
- gabrr3a (109628584): gamma-aminobutyric acid receptor subunit rho-3 [K05190]
- 109632360: gamma-aminobutyric acid receptor subunit rho [K05190]
- 109632413: gamma-aminobutyric acid receptor subunit rho [K05190]
- gabrb4 (109628563): gamma-aminobutyric acid receptor subunit theta [K05192]
- rerea (109630762): arginine-glutamic acid dipeptide repeats protein isoform X1 [K05628]
- rereb (109638582): arginine-glutamic acid dipeptide repeats protein-like isoform X1 [K05628]
- 109624646: B-cadherin-like [K05689]
- cdh1 (109634041): B-cadherin-like [K05689]
- ctnnd1 (109626177): catenin (cadherin-associated protein), delta 1 [K05690]
- ctnnd1 (109627619): catenin (cadherin-associated protein), delta 1 [K05690]
- ctnna1 (109637355): catenin alpha-1-like [K05691]
- ctnna2 (109637847): catenin alpha-2 [K05691]
- actb1 (109639577): actin, cytoplasmic 2 [K05692]
- actb2 (109644268): actin, cytoplasmic 1 [K05692]
- 109645626: actin, non-muscle 6.2 [K05692]
- actn4 (109640131): alpha-actinin-4-like isoform X1 [K05699]
- actn1 (109643766): alpha-actinin-1 isoform X1 [K05699]
- vcl (109626879): vinculin isoform X1 [K05700]
- tjp1b (109624378): tight junction protein ZO-1-like isoform X1 [K05701]
- tjp1a (109624981): tight junction protein ZO-1-like isoform X1 [K05701]
- 109632156: LOW QUALITY PROTEIN: focal adhesion kinase 1-like [K05725; EC 2.7.10.2]
- ptk2aa (109638831): focal adhesion kinase 1 isoform X1 [K05725; EC 2.7.10.2]
- arhgap35b (109628568): rho GTPase-activating protein 35-like [K05732]
- arhgap35a (109630196): rho GTPase-activating protein 35 [K05732]
- enah (109632448): enabled [K05746]
- cyfip1 (109625631): cytoplasmic FMR1-interacting protein 1 [K05749]
- cyfip2 (109627769): cytoplasmic FMR1-interacting protein 2 [K05749]
- nckap1l (109635362): NCK-associated protein 1 [K05750]
- nckap1 (109641957): NCK-associated protein 1 [K05750]
- 109647226: abl interactor 2-like [K05751]
- brk1 (109638511): chromosome 3 open reading frame 10 [K05752]
- wasf1 (109636179): wiskott-Aldrich syndrome protein family member 1 isoform X1 [K05753]
- arpc5b (109636604): actin-related protein 2/3 complex subunit 5-like [K05754]
- arpc5a (109647616): actin-related protein 2/3 complex subunit 5-like [K05754]
- arpc4 (109629215): actin-related protein 2/3 complex subunit 4 [K05755]
- 109629257: actin-related protein 2/3 complex subunit 4-like isoform X1 [K05755]
- arpc3 (109626340): actin-related protein 2/3 complex subunit 3 [K05756]
- arpc1a (109639264): actin-related protein 2/3 complex subunit 1A [K05757]
- arpc1b (109639285): actin-related protein 2/3 complex subunit 1B-like [K05757]
- 109640370: actin-related protein 2/3 complex subunit 1A-like [K05757]
- arpc2 (109646171): actin-related protein 2/3 complex subunit 2 [K05758]
- ptk2bb (109636011): protein-tyrosine kinase 2-beta-like [K05871; EC 2.7.10.2]
- 109640090: protein-tyrosine kinase 2-beta-like isoform X1 [K05871; EC 2.7.10.2]
- pals1a (109628177): MAGUK p55 subfamily member 5 [K06091]
- pals1b (109636217): MAGUK p55 subfamily member 5 [K06091]
- mpdz (109634897): multiple PDZ domain protein [K06095]
- 109637743: multiple PDZ domain protein [K06095]
- amotl2a (109625779): angiomotin like [K06104]
- amotl2b (109640054): angiomotin like [K06104]
- psenen (109633116): presenilin enhancer 2 [K06170]
- ncstn (109643158): nicastrin [K06171]
- aph1b (109645698): gamma-secretase subunit APH-1 [K06172]
- ppp1cc (109633727): serine/threonine-protein phosphatase PP1-gamma catalytic subunit [K06269; EC 3.1.3.16]
- ppp1caa (109634244): serine/threonine-protein phosphatase alpha-2 isoform-like [K06269; EC 3.1.3.16]
- ppp1cb (109636476): serine/threonine-protein phosphatase PP1-beta catalytic subunit [K06269; EC 3.1.3.16]
- 109637688: serine/threonine-protein phosphatase PP1-beta catalytic subunit [K06269; EC 3.1.3.16]
- ppp1cab (109640700): serine/threonine-protein phosphatase alpha-2 isoform-like [K06269; EC 3.1.3.16]
- vaspb (109634500): vasodilator-stimulated phosphoprotein isoform X1 [K06274]
- cdh5 (109629390): cadherin 5, type 2, VE-cadherin [K06533]
- ywhae1 (109634553): 14-3-3 protein epsilon isoform X1 [K06630]
- 109635855: 14-3-3 protein epsilon-like [K06630]
- mob1a (109638159): MOB kinase activator 1A [K06685]
- 109624447: disintegrin and metalloproteinase domain-containing protein 10-like [K06704; EC 3.4.24.81]
- 109625416: disintegrin and metalloproteinase domain-containing protein 10-like [K06704; EC 3.4.24.81]
- adam10a (109636872): disintegrin and metalloproteinase domain-containing protein 10 [K06704; EC 3.4.24.81]
- cdh2 (109638825): cadherin-2A-like [K06736]
- cdh8 (109624751): cadherin 8, type 2 [K06800]
- cdh13 (109624641): cadherin-13 isoform X1 [K06808]
- cdh15 (109624957): cadherin 15, M-cadherin [K06809]
- cdh16 (109624925): cadherin 16, KSP-cadherin [K06810]
- cdh17 (109633563): cadherin 17, LI cadherin [K06811]
- cdh22 (109635418): cadherin 22 [K06812]
- cdh23 (109630547): cadherin 23 [K06813]
- ikbkb (109637101): inhibitor of nuclear factor kappa-B kinase subunit beta [K07209; EC 2.7.11.10]
- ikbkg (109630748): NF-kappa-B essential modulator isoform X1 [K07210]
- gja1b (109632567): gap junction alpha-1 protein [K07372]
- 109638830: cadherin-4-like [K07597]
- dsc2l (109642705): desmocollin 2 [K07601]
- 109626098: keratin, type I cytoskeletal 18-like [K07604]
- 109627493: keratin, type I cytoskeletal 19-like [K07604]
- krt15 (109627494): keratin, type I cytoskeletal 13-like [K07604]
- krt94 (109627495): keratin, type I cytoskeletal 13-like [K07604]
- krt98 (109627496): keratin, type I cytoskeletal 13-like [K07604]
- 109627591: keratin, type I cytoskeletal 13-like [K07604]
- 109629152: keratin, type I cytoskeletal 18-like [K07604]
- krt18a.1 (109630855): keratin, type I cytoskeletal 18-like [K07604]
- 109630856: keratin, type I cytoskeletal 18-like [K07604]
- krt1-c5 (109637022): keratin, type I cytoskeletal 18-like [K07604]
- 109640081: keratin, type I cytoskeletal 18-like isoform X1 [K07604]
- 109644834: keratin, type I cytoskeletal 13-like [K07604]
- 109644835: keratin, type I cytoskeletal 13-like [K07604]
- 109647628: keratin, type I cytoskeletal 13-like [K07604]
- 109629266: keratin, type II cytoskeletal 8-like [K07605]
- 109629392: keratin, type II cytoskeletal 8-like [K07605]
- krt8 (109630814): keratin, type II cytoskeletal 8-like [K07605]
- krt5 (109630860): intermediate filament protein ON3-like [K07605]
- 109635143: keratin, type II cytoskeletal 8-like [K07605]
- 109640078: keratin, type II cytoskeletal 8-like [K07605]
- 109640277: intermediate filament protein ON3-like [K07605]
- vimr2 (109634076): peripherin-like [K07606]
- 109635498: desmin-like [K07606]
- vim (109647274): vimentin isoform X1 [K07606]
- 109631342: desmin-like isoform X1 [K07610]
- ngs (109632604): glial fibrillary acidic protein-like isoform X1 [K07610]
- desmb (109640229): desmin [K07610]
- kras (109624348): GTPase KRas isoform X1 [K07827]
- zgc:55558 (109641467): GTPase HRas-like [K07827]
- rras2 (109636876): ras-related protein R-Ras2 [K07830]
- mrasa (109642367): ras-related protein M-Ras [K07831]
- rac2 (109639279): Ras-related C3 botulinum toxin substrate 2 [K07860]
- rac3b (109626672): Ras-related C3 botulinum toxin substrate 3 [K07861]
- rac3a (109640382): Ras-related C3 botulinum toxin substrate 3 [K07861]
- lats2 (109637986): serine/threonine-protein kinase LATS2-like [K08791; EC 2.7.11.1]
- lats1 (109646938): serine/threonine-protein kinase LATS1-like [K08791; EC 2.7.11.1]
- csnk1a1 (109641013): casein kinase I isoform X1 [K08957; EC 2.7.11.1]
- tead4 (109624665): transcriptional enhancer factor TEF-3 isoform X1 [K09448]
- tead3a (109635222): transcriptional enhancer factor TEF-5-like [K09448]
- 109635537: transcriptional enhancer factor TEF-5-like isoform X1 [K09448]
- tead1b (109636869): transcriptional enhancer factor TEF-1 isoform X1 [K09448]
- tead1a (109640259): transcriptional enhancer factor TEF-1-like [K09448]
- 109639463: junction plakoglobin-like [K10056]
- 109640753: junction plakoglobin-like [K10056]
- jupa (109645013): junction plakoglobin-like [K10056]
- myo1d (109624075): unconventional myosin-Id [K10356]
- myo1hb (109626093): unconventional myosin-Ih-like [K10356]
- 109628569: unconventional myosin-Ic-like [K10356]
- myo1b (109631276): unconventional myosin-Ib isoform X1 [K10356]
- myo1c (109634505): unconventional myosin-Ic isoform X1 [K10356]
- myo1f (109636517): unconventional myosin-If-like [K10356]
- myo1ea (109636757): unconventional myosin-Ie-like [K10356]
- myo1ha (109638125): unconventional myosin-Ih-like [K10356]
- myo1g (109642398): unconventional myosin-Ig-like [K10356]
- myo1eb (109645227): LOW QUALITY PROTEIN: unconventional myosin-Ie-like [K10356]
- 109641780: unconventional myosin-VIIa-like [K10359]
- myo7a (109645023): unconventional myosin-VIIa [K10359]
- 109627893: formin-1-like [K10367]
- fmn1 (109635973): formin-1 [K10367]
- dspa (109642257): desmoplakin isoform X1 [K10381]
- pkp1a (109635264): plakophilin-1 [K10387]
- pkp1b (109635340): plakophilin-1-like [K10387]
- pkp2 (109632652): plakophilin-2 [K12642]
- erbin (109626311): erbb2-interacting protein [K12796]
- 109626602: protein phosphatase 1 regulatory subunit 1B [K15494]
- ppp1r1b (109634072): protein phosphatase 1 regulatory subunit 1B [K15494]
- ywhaq (109628012): 14-3-3 protein theta isoform X1 [K16197]
- 109632163: 14-3-3 protein zeta-like [K16197]
- 109635138: 14-3-3 protein beta/alpha-1-like [K16197]
- 109638824: 14-3-3 protein eta-like [K16197]
- ywhaba (109640946): 14-3-3 protein beta/alpha-1 [K16197]
- ywhag1 (109628728): 14-3-3 protein gamma-1 [K16198]
- ywhag2 (109630359): 14-3-3 protein gamma-B [K16198]
- 109628640: protocadherin alpha-C2-like isoform X1 [K16493]
- 109647956: protocadherin alpha-C2-like [K16493]
- 109640826: protocadherin-1-like [K16498]
- pcdh18b (109628578): protocadherin-18-like isoform X1 [K16499]
- 109644705: protocadherin beta-15-like isoform X1 [K16499]
- 109626731: protocadherin-15-like [K16500]
- fat2 (109627107): protocadherin Fat 2 [K16506]
- fat3a (109630024): protocadherin Fat 3 [K16506]
- fat1a (109639581): protocadherin Fat 1 isoform X1 [K16506]
- fat4 (109640004): protocadherin Fat 4 [K16669]
- wtip (109624846): Wilms tumor protein 1-interacting protein [K16682]
- limd1a (109632246): LIM domain-containing protein 1 [K16682]
- 109641237: LIM domain-containing protein ajuba-like [K16682]
- ajuba (109643375): LIM domain-containing protein ajuba-like [K16682]
- 109647306: Wilms tumor protein 1-interacting protein homolog [K16682]
- nf2b (109635816): merlin-like [K16684]
- nf2a (109637148): merlin [K16684]
- wwc1 (109644202): protein KIBRA [K16685]
- sav1 (109636313): scaffold protein salvador [K16686]
- 109628751: transcriptional coactivator YAP1 [K16687]
- yap1 (109630305): transcriptional coactivator YAP1 [K16687]
- actr2 (109643804): actin-related protein 2 [K17260]
- 109646890: actin-related protein 2-A-like [K17260]
- rock2a (109628087): rho-associated protein kinase 2 [K17388; EC 2.7.11.39]
- 109636100: rho-associated protein kinase 2-like isoform X1 [K17388; EC 2.7.11.39]
- 109637345: actin-related protein 3-like [K18584]
- 109641820: actin-related protein 3 [K18584]
- 109647634: actin-related protein 3B-like [K18584]
- shoc2 (109627535): leucine-rich repeat protein SHOC2 [K19613]
- ankrd6a (109627849): ankyrin repeat domain-containing protein 6-like [K21435]
- ankrd6b (109632506): ankyrin repeat domain-containing protein 6 isoform X1 [K21435]
- ush1c (109638920): harmonin [K21877]
- ush1ga (109634270): Usher syndrome type-1G protein [K21878]
- ush1gb (109647196): Usher syndrome type-1G protein [K21878]
- tmc3 (109624887): transmembrane channel-like protein 3 [K21988]
- tmc5 (109627445): transmembrane channel-like protein 5 [K21988]
- tmc4 (109633252): transmembrane channel-like protein 4 [K21988]
- tmc1 (109633646): transmembrane channel-like protein 1 [K21988]
- tmc2b (109633647): transmembrane channel-like protein 2 [K21988]
- tmc6a (109638674): transmembrane channel-like protein 6 isoform X1 [K21988]
- tmc8 (109640744): uncharacterized protein LOC109640744 [K21988]
- tmc6b (109640751): transmembrane channel-like protein 6 [K21988]
- tmc2a (109645683): transmembrane channel-like protein 2 isoform X1 [K21988]
- 109629316: LIM domain and actin-binding protein 1-like [K23026]
- lima1a (109642873): LIM domain and actin-binding protein 1-like isoform X1 [K23026]
- ctnnd2a (109629870): catenin delta-2 [K23491]
- ctnnd2b (109645147): catenin delta-2 isoform X1 [K23491]
- cib2 (109623987): calcium and integrin-binding protein 2 [K23837]
- 109624009: lipoma HMGIC fusion partner-like 3 protein isoform X1 [K23893]
- lhfpl2 (109626498): lipoma HMGIC fusion partner-like 2 protein [K23893]
- lhfpl4a (109629014): lipoma HMGIC fusion partner-like 4 protein [K23893]
- lhfpl5a (109629174): tetraspan membrane protein of hair cell stereocilia homolog [K23893]
- lhfpl6 (109629996): lipoma HMGIC fusion partner [K23893]
- 109630544: lipoma HMGIC fusion partner-like 4 protein [K23893]
- lhfpl5b (109630895): tetraspan membrane protein of hair cell stereocilia [K23893]
- 109637165: lipoma HMGIC fusion partner-like 2 protein [K23893]
- 109637166: lipoma HMGIC fusion partner-like 2 protein [K23893]
- lhfpl4b (109644274): lipoma HMGIC fusion partner-like 3 protein [K23893]
- tmie (109638880): transmembrane inner ear expressed protein [K23907]
- pcdh19 (109627807): protocadherin-19, delta 2 [K28837]
- pkp3 (109624483): plakophilin 3 [K28841]
- 109625114: plakophilin 3 [K28841]

The pathway described above: Cadherin signaling - Paralichthys olivaceus (Japanese flounder)
KEGG pathway pov04519
